Organism: Mus musculus (translated from human by orthology)
Evidence: text mining, prediction, high-throughput screens or automatic expansion of pathway diagrams; not curated as such by hand

Text-mined or predicted regulation:
1. Egr1 (Early growth response protein 1) regulates transcription of [this gene product] [PAZAR, DoRothEA confidence D; PMID 20690147]
2. Transcription factors without a cited paper, each regulates transcription of [this gene product]: Brf2, Cebpg, Creb3, E2f5, Hmbox1, Junb, Mef2a, Meis2, Nr4a1, Pknox1, Zfp644, Znf24 [ReMap, DoRothEA confidence D]; Cebpa, Ctcf, E2f4, Esr1, Foxa1, Gata2, Hnf4a, Mitf, Stat1, Tfap2c [PAZAR, DoRothEA confidence D]; Fos [HOCOMOCO, PAZAR, DoRothEA confidence C]; Zeb1 [ENCODE-proximal]; Znf263 [ENCODE-proximal, JASPAR, PAZAR, DoRothEA confidence C]

Target: Lrrc8b
Identifier: Q5DU41
Protein name: Volume-regulated anion channel subunit LRRC8B